S-adenosyl-L-methionine biosynthesis in Taishania pollutisoli

Class: Amino-acid biosynthesis. Proteins placed by automatic annotation (unreviewed entries).

Sub-pathway: S-adenosyl-L-methionine from L-methionine
Step 1 of 1: methionine adenosyltransferase (EC 2.5.1.6). Genes: metK (H9Y05_08625, A0A8J6PJ07)
  L-methionine + ATP + H2O = S-adenosyl-L-methionine + phosphate + diphosphate [RHEA:21080]
